Organism: Homo sapiens

Predicted complexes listed under this subunit:
[this subunit], PDCD4 [hu.MAP2]
[this subunit], EGFL6 [hu.MAP3]
[this subunit], HDGFL2 [hu.MAP3]
[this subunit], NUCKS1 [hu.MAP3]
[this subunit], EGFL6, ALG13 [hu.MAP3]
[this subunit], CAPRIN1, ZC3H4 [hu.MAP]
[this subunit], HDGFL2, BACC1 [hu.MAP3]
BANF1, [this subunit], HDGFL2 [hu.MAP3]
[this subunit], EGFL6, NUCKS1 [hu.MAP3]
[this subunit], RCN1, EGFL6, NUCKS1 [hu.MAP3]
BANF1, [this subunit], HDGFL2, FKBP11 [hu.MAP3]

Subunit: HDGF